Organism: Oceanobacillus arenosus. Proteins placed by automatic annotation (unreviewed entries).

Sub-pathway: FAD from FMN
Step 1 of 1: FAD synthase (EC 2.7.7.2); riboflavin kinase (EC 2.7.1.26). Genes: CWR48_07325 (A0A3D8PU54)
  FMN + ATP + H(+) = FAD + diphosphate [RHEA:17237]
  riboflavin + ATP = FMN + ADP + H(+) [RHEA:14357]

Pathway: FAD biosynthesis (cofactor biosynthesis) in Oceanobacillus arenosus.
